# ABC transporters - Mycobacterium basiliense
KEGG pathway mbai02010
Organism: Mycobacterium basiliense (Prokaryotes > Bacteria > Actinomycetota > Mycobacterium)
Derived from the reference map by orthology, which does not show that the pathway is active here.
Class: Environmental Information Processing > Membrane transport

The ATP-binding cassette (ABC) transporters form one of the largest known protein families, and are widespread in bacteria, archaea, and eukaryotes. They couple ATP hydrolysis to active transport of a wide variety of substrates such as ions, sugars, lipids, sterols, peptides, proteins, and drugs. The structure of a prokaryotic ABC transporter usually consists of three components; typically two integral membrane proteins each having six transmembrane segments, two peripheral proteins that bind and hydrolyze ATP, and a periplasmic (or lipoprotein) substrate-binding protein. Many of the genes for the three components form operons as in fact observed in many bacterial and archaeal genomes. On the other hand, in a typical eukaryotic ABC transporter, the membrane spanning protein and the ATP-binding protein are fused, forming a multi-domain protein with the membrane-spanning domain (MSD) and the nucleotide-binding domain (NBD).

Interactions and regulation (reference wiring, genes placed by orthology)
  Key: -> activation, -| inhibition, => induced expression, =| repressed expression, --- binding, -+- dissociation, ..> indirect effect, -/- lost interaction, ... state change.
  Sulfate/Thiosulfate is linked to the complex of cysA_2 + cysW_2 + cysT (relation type not given)
  Orthophosphate is linked to the complex of pstB3_1 + pstA_1/pstA_2 + pstC_1/pstC_2 + pstS2 group (pstS2, pstS3_2, pstS3_3, pstS3_4, pstS3_1) (relation type not given)
  Lipopolysaccharide is linked to the complex of tagH + tagG (relation type not given)
  Molybdate is linked to the complex of cysA_1 + cysW_1 + modA (relation type not given)
  Lipoprotein is linked to lolD (relation type not given)
  Ciprofloxacin/Norfloxacin/Moxifloxacin is linked to the complex of MB901379_01848 [fluoroquinolone transport system ATP-binding protein] + MB901379_01849 [fluoroquinolone transport system permease protein] + MB901379_01850 [fluoroquinolone transport system permease protein] (relation type not given)
  Maltose/Maltodextrin is linked to sugC_2/sugC_3 (relation type not given)
  Betaine/Choline/L-Proline is linked to the complex of opuCA + opuCB_1/opuCB_2 + osmF (relation type not given)
  Galactose oligosaccharide/Cyclomaltodextrin/Maltodextrin is linked to sugC_2/sugC_3 (relation type not given)
  L-Valine/L-Leucine/L-Isoleucine is linked to MB901379_03782 [livK] (relation type not given)
  Melibiose/Raffinose/Isomaltotriose is linked to sugC_2/sugC_3 (relation type not given)
  Mannitol/D-Sorbitol is linked to sugC_2/sugC_3 (relation type not given)
  Sucrose/Maltose/alpha,alpha-Trehalose is linked to sugC_2/sugC_3 (relation type not given)
  Oligopeptide is linked to the complex of gsiA_2 + gsiD + dppB + oppA_2 (relation type not given)
  alpha,alpha-Trehalose/Maltose is linked to the complex of sugB + sugA + lpqY (relation type not given)
  Glutathione is linked to the complex of gsiA_1 + oppC + gsiC + MB901379_03614 [gsiB] (relation type not given)
  Cellobiose is linked to sugC_2/sugC_3 (relation type not given)
  alpha-1,5-L-Arabinobiose/alpha-1,5-L-Arabinotriose/alpha-1,5-L-Arabinotetraose is linked to sugC_2/sugC_3 (relation type not given)
  Chitobiose is linked to sugC_2/sugC_3 (relation type not given)
  Phospholipid is linked to the complex of MB901379_00851 [mlaF] + mlaE_5 group (mlaE_5, mlaE_6, mlaE_7, mlaE_8, mlaE_9, mlaE_10, mlaE_1, mlaE_2, mlaE_3, mlaE_4) + mlaD group (mlaD, MB901379_04109 [mlaD], MB901379_04110 [mlaD], MB901379_04111 [mlaD], MB901379_04112 [mlaD], MB901379_04113 [mlaD], MB901379_04114 [mlaD], MB901379_04275 [mlaD], MB901379_04374 [mlaD], MB901379_04375 [mlaD], MB901379_04376 [mlaD], MB901379_04377 [mlaD], MB901379_04378 [mlaD], MB901379_04379 [mlaD], MB901379_04701 [mlaD], MB901379_04703 [mlaD], MB901379_00322 [mlaD], MB901379_00323 [mlaD], MB901379_00325 [mlaD], MB901379_00326 [mlaD], MB901379_00327 [mlaD], MB901379_02662 [mlaD], MB901379_02664 [mlaD], MB901379_02665 [mlaD], MB901379_02666 [mlaD], MB901379_02667 [mlaD], MB901379_04704 [mlaD], MB901379_04699 [mlaD], MB901379_04700 [mlaD], MB901379_04702 [mlaD]) (relation type not given)
  D-Glucose/D-Mannose is linked to sugC_2/sugC_3 (relation type not given)
  Biotin is linked to ecfT (relation type not given)
  sn-Glycerol 3-phosphate is linked to the complex of sugC_1 + araQ_1 + ugpA_1 + ugpB (relation type not given)

Genes
  sbpA (MB901379_03300): Sulfate-binding protein precursor [K23163]
  cysT (MB901379_03299): Sulfate transport system permease protein CysT [K02046]
  cysW_2 (MB901379_03298): Sulfate transport system permease protein CysW [K02047]
  cysA_2 (MB901379_03297): Sulfate/thiosulfate import ATP-binding protein CysA [K02045; EC 7.3.2.3]
  modA (MB901379_02527): Molybdate-binding periplasmic protein precursor [K02020]
  cysW_1 (MB901379_02528): Sulfate transport system permease protein CysW [K02018]
  cysA_1 (MB901379_02529): Sulfate/thiosulfate import ATP-binding protein CysA [K02017; EC 7.3.2.5]
  osmF (MB901379_04736): Putative osmoprotectant uptake system substrate-binding protein OsmF precursor [K05845]
  opuCB_1 (MB901379_04733): Glycine betaine/carnitine/choline transport system permease protein OpuCB [K05846]
  opuCB_2 (MB901379_04734): Glycine betaine/carnitine/choline transport system permease protein OpuCB [K05846]
  opuCA (MB901379_04735): Glycine betaine/carnitine/choline transport ATP-binding protein OpuCA [K05847; EC 7.6.2.9]
  sugC_2 (MB901379_02792): Trehalose import ATP-binding protein SugC [K10112; EC 7.5.2.-]
  sugC_3 (MB901379_03664): Trehalose import ATP-binding protein SugC [K10112; EC 7.5.2.-]
  lpqY (MB901379_03667): Trehalose-binding lipoprotein LpqY precursor [K10236]
  sugA (MB901379_03666): Trehalose transport system permease protein SugA [K10237]
  sugB (MB901379_03665): Trehalose transport system permease protein SugB [K10238]
  MB901379_04109: virulence factor Mce family protein [K02067]
  MB901379_04110: virulence factor Mce family protein [K02067]
  MB901379_04111: virulence factor Mce family protein [K02067]
  MB901379_04112: virulence factor Mce family protein [K02067]
  MB901379_04113: virulence factor Mce family protein [K02067]
  MB901379_04114: virulence factor Mce family protein [K02067]
  MB901379_04275: virulence factor Mce family protein [K02067]
  MB901379_04374: virulence factor Mce family protein [K02067]
  MB901379_04375: virulence factor Mce family protein [K02067]
  MB901379_04376: virulence factor Mce family protein [K02067]
  MB901379_04377: virulence factor Mce family protein [K02067]
  MB901379_04378: virulence factor Mce family protein [K02067]
  MB901379_04379: virulence factor Mce family protein [K02067]
  MB901379_04701: virulence factor Mce family protein [K02067]
  MB901379_04703: virulence factor Mce family protein [K02067]
  MB901379_00322: virulence factor Mce family protein [K02067]
  MB901379_00323: virulence factor Mce family protein [K02067]
  MB901379_00325: virulence factor Mce family protein [K02067]
  MB901379_00326: virulence factor Mce family protein [K02067]
  MB901379_00327: virulence factor Mce family protein [K02067]
  MB901379_02662: virulence factor Mce family protein [K02067]
  mlaD (MB901379_02663): putative phospholipid ABC transporter-binding protein MlaD [K02067]
  MB901379_02664: virulence factor Mce family protein [K02067]
  MB901379_02665: virulence factor Mce family protein [K02067]
  MB901379_02666: virulence factor Mce family protein [K02067]
  MB901379_02667: virulence factor Mce family protein [K02067]
  MB901379_04704: virulence factor Mce family protein [K02067]
  MB901379_04699: virulence factor Mce family protein [K02067]
  MB901379_04700: virulence factor Mce family protein [K02067]
  MB901379_04702: virulence factor Mce family protein [K02067]
  mlaE_5 (MB901379_04115): putative phospholipid ABC transporter permease protein MlaE [K02066]
  mlaE_6 (MB901379_04116): putative phospholipid ABC transporter permease protein MlaE [K02066]
  mlaE_7 (MB901379_04380): putative phospholipid ABC transporter permease protein MlaE [K02066]
  mlaE_8 (MB901379_04381): putative phospholipid ABC transporter permease protein MlaE [K02066]
  mlaE_9 (MB901379_04705): putative phospholipid ABC transporter permease protein MlaE [K02066]
  mlaE_10 (MB901379_04706): putative phospholipid ABC transporter permease protein MlaE [K02066]
  mlaE_1 (MB901379_00320): putative phospholipid ABC transporter permease protein MlaE [K02066]
  mlaE_2 (MB901379_00321): putative phospholipid ABC transporter permease protein MlaE [K02066]
  mlaE_3 (MB901379_02660): putative phospholipid ABC transporter permease protein MlaE [K02066]
  mlaE_4 (MB901379_02661): putative phospholipid ABC transporter permease protein MlaE [K02066]
  MB901379_00851: putative ABC transporter ATP-binding protein [K02065]
  ugpB (MB901379_01724): sn-glycerol-3-phosphate-binding periplasmic protein UgpB precursor [K05813]
  ugpA_1 (MB901379_01722): sn-glycerol-3-phosphate transport system permease protein UgpA [K05814]
  araQ_1 (MB901379_01723): L-arabinose transport system permease protein AraQ [K05815]
  sugC_1 (MB901379_01725): Trehalose import ATP-binding protein SugC [K05816; EC 7.6.2.10]
  pstS2 (MB901379_04006): Phosphate-binding protein PstS 2 precursor [K02040]
  pstS3_2 (MB901379_04010): Antigen Ag88 [K02040]
  pstS3_3 (MB901379_04222): Antigen Ag88 [K02040]
  pstS3_4 (MB901379_04254): Antigen Ag88 [K02040]
  pstS3_1 (MB901379_01130): Antigen Ag88 [K02040]
  pstC_1 (MB901379_04009): Phosphate transport system permease protein PstC [K02037]
  pstC_2 (MB901379_04253): Phosphate transport system permease protein PstC [K02037]
  pstA_1 (MB901379_04008): Phosphate transport system permease protein PstA [K02038]
  pstA_2 (MB901379_04252): Phosphate transport system permease protein PstA [K02038]
  pstB3_1 (MB901379_04251): Phosphate import ATP-binding protein PstB 3 [K02036; EC 7.3.2.1]
  MB901379_03782: hypothetical protein [K01999]
  oppA_2 (MB901379_04559): Stage 0 sporulation protein KA [K15580]
  dppB (MB901379_04558): Dipeptide transport system permease protein DppB [K15581]
  gsiD (MB901379_04557): Glutathione transport system permease protein GsiD [K15582]
  gsiA_2 (MB901379_04556): Glutathione import ATP-binding protein GsiA [K10823, K15583]
  MB901379_03614: putative monoacyl phosphatidylinositol tetramannoside-binding protein LpqW precursor [K13889]
  gsiC (MB901379_03611): Glutathione transport system permease protein GsiC [K13890]
  oppC (MB901379_03612): Oligopeptide transport system permease protein OppC [K13891]
  gsiA_1 (MB901379_03613): Glutathione import ATP-binding protein GsiA [K13892]
  ecfT (MB901379_03215): Energy-coupling factor transporter transmembrane protein EcfT [K16785]
  tagG (MB901379_04773): Teichoic acid translocation permease protein TagG [K09690]
  tagH (MB901379_04771): Teichoic acids export ATP-binding protein TagH [K09691; EC 7.5.2.14]
  lolD (MB901379_00941): Lipoprotein-releasing system ATP-binding protein LolD [K09810; EC 7.6.2.-]
  MB901379_01850: Fluoroquinolones export permease proteinc/MT2760 [K16905]
  MB901379_01849: Fluoroquinolones export permease proteinc/MT2761 [K16906]
  MB901379_01848: Fluoroquinolones export ATP-binding proteinc/MT2762 [K16907; EC 7.6.2.-]
  ftsX (MB901379_01353): Cell division protein FtsX [K09811]
  ftsE (MB901379_01352): Cell division ATP-binding protein FtsE [K09812]
  MB901379_02974: putative ABC transporter ATP-binding protein [K18887]
  MB901379_03623: Putative multidrug export ATP-binding/permease protein [K18887]
  MB901379_02254: putative ABC transporter ATP-binding protein [K16012]
  cydD (MB901379_02255): ATP-binding/permease protein CydD [K16013]
  bacA (MB901379_02493): Vitamin B12 transport ATP-binding protein BacA [K02471]

Compounds on the reference map, across all species
Orthophosphate; L-Glutamate; D-Glucose; Heme; Manganese; Glycine; Zinc cation; L-Alanine; L-Lysine; L-Aspartate; Glutathione; Sulfate; L-Arginine; L-Glutamine; L-Serine; Copper; L-Ornithine; L-Phenylalanine; Urea; Nitrite; Sucrose; sn-Glycerol 3-phosphate; D-Fructose; Oligopeptide; Dipeptide; Choline; Glycerol; Biotin; D-Ribose; L-Leucine; Putrescine; L-Histidine; myo-Inositol; N-Acetyl-D-glucosamine; L-Proline; L-Amino acid; D-Mannose; Cobalt ion; D-Xylose; L-Valine; Cellobiose; L-Threonine; Maltose; Adenosine; Lactose; Nitrate; Taurine; Riboflavin; L-Arabinose; HCO3-; Nickel; Inosine; Uridine; Spermidine; Thiosulfate; Deoxyguanosine; D-Galacturonate; Lipopolysaccharide; Thiamine; Xylitol; Guanosine; Mannitol; L-Isoleucine; 5-Aminolevulinate; Pectate; Cytidine; Carnitine; L-Cystine; Raffinose; Erythritol; Deoxyuridine; Deoxyadenosine; Betaine; D-Sorbitol; D-Methionine; Phospholipid; Deoxycytidine; Choline sulfate; Cyclomaltodextrin; alpha,alpha-Trehalose; Orthophosphoric monoester; Hydroxyproline; Inositol 1-phosphate; 4-Trimethylammoniobutanoate; 4-Amino-5-hydroxymethyl-2-methylpyrimidine; Sodium cation; Cyanate; D-Allose; Phthalate; Xylobiose; Bacitracin; Chitobiose; Nopaline; D-Rhamnose; Xanthosine; Lipoprotein; Maltotriose; Maltodextrin; Oleandomycin; Isomaltotriose; Digalacturonate; 2-Aminoethylphosphonate; Galactose oligosaccharide; Methyl beta-D-galactoside; (E)-4-(Trimethylammonio)but-2-enoate; Octopine; Ciprofloxacin; Melibiose; Deoxyinosine; Vitamin B12; Fe(III)hydroxamate; Fe(III)dicitrate; Fe-enterobactin; Molybdate; Norfloxacin; Capsular polysaccharide; Lipo-oligosaccharide; Teichoic acid; Hemine; Sparfloxacin; Moxifloxacin; Polymyxin B; Colistin sulfate; Fe2+; Fe3+; Alkanesulfonate; Coelichelin; AI-2; Mannopine; Nickel(2+); N-Formyl-4-amino-5-aminomethyl-2-methylpyrimidine; alpha-1,5-L-Arabinobiose; alpha-1,5-L-Arabinotriose; alpha-1,5-L-Arabinotetraose; Aldotetraouronic acid; Tungstate; D-Galactofuranose; S-Methyl-L-cysteine; Maltotetraose
